Guanine degradation in Agromyces intestinalis

Class: Purine metabolism. Proteins placed by automatic annotation (unreviewed entries).

Sub-pathway: xanthine from guanine
Step 1 of 1: guanine deaminase (EC 3.5.4.3). Genes: guaD (FLP10_09050, A0A5C1YIX6)
  guanine + H2O + H(+) = xanthine + NH4(+) [RHEA:14665]
